MapMan bin: Cell cycle organisation > cytokinesis > cell-plate formation > alpha-AURORA kinase activator (TPXL2/3)
Species: Aquilegia oxysepala
Database: MapMan bin assignment (PLAZA 5.0)
Identifier: 13.4.2.2
Parent bin: Cell cycle organisation > cytokinesis > cell-plate formation

Genes assigned to this bin (1):
- Aqoxy7G00577
